MapMan bin: Solute transport > carrier-mediated transport > MFS superfamily > OCT family
Species: Zea mays
Database: MapMan bin assignment (MapMan store resource 537)
Identifier: 24.2.2.3
Parent bin: Solute transport > carrier-mediated transport > MFS superfamily
Child terms with annotated genes: Solute transport > carrier-mediated transport > MFS superfamily > OCT family > nicotinate transporter (NiaP) (6); Solute transport > carrier-mediated transport > MFS superfamily > OCT family > organic cation transporter (OCT) (4)

Solute transport > carrier-mediated transport > MFS superfamily > OCT family > nicotinate transporter (NiaP) (6):
LOC100125647, LOC100193898, LOC100281528, LOC100285436, LOC100381982, LOC103647653

Solute transport > carrier-mediated transport > MFS superfamily > OCT family > organic cation transporter (OCT) (4):
- LOC103640264 (organic cation/carnitine transporter 3-like)
- LOC100382090 (Organic cation/carnitine transporter 4)
- LOC103642089 (organic cation/carnitine transporter 4)
- LOC100281490 (carbohydrate transporter/ sugar porter)
